Protein biosynthesis > organelle machinery > mitochondrial ribosome > large ribosomal subunit proteome > component mtRPL22
Quercus lobata, MapMan bin assignment (PLAZA 5.0)

Identifier: 17.7.1.1.21
Parent bin: Protein biosynthesis > organelle machinery > mitochondrial ribosome > large ribosomal subunit proteome

Genes assigned to this bin (2):
- LOC115953549 (50S ribosomal protein L22, chloroplastic-like)
- LOC115978748 (50S ribosomal protein L22, chloroplastic-like)
